Organism: Flavobacterium pectinovorum. Proteins placed by automatic annotation (unreviewed entries).

Member: anhydro-N-acetylmuramic acid kinase (EC 2.7.1.170). Genes: anmK (EAH81_08380, A0A502EUD2)
  1,6-anhydro-N-acetyl-beta-muramate + ATP + H2O = N-acetyl-D-muramate 6-phosphate + ADP + H(+) [RHEA:24952]

Pathway: 1,6-anhydro-N-acetylmuramate degradation (amino-sugar metabolism) in Flavobacterium pectinovorum.
